MapMan bin: Solute transport > channels > MCU calcium uniporter complex > channel component MCU
Species: Anthoceros agrestis
Database: MapMan bin assignment (PLAZA 5.0)
Identifier: 24.3.15.1
Parent bin: Solute transport > channels > MCU calcium uniporter complex

Genes assigned to this bin (1):
- AagrBONN_evm.TU.Sc2ySwM_117.247
